UMP biosynthesis via salvage pathway in Nonlabens agnitus

Class: Pyrimidine metabolism. Proteins placed by automatic annotation (unreviewed entries).

Sub-pathway: UMP from uridine
Step 1 of 1: uridine/cytidine kinase (EC 2.7.1.48). Genes: BST86_05925 (A0A2S9WT61)
  uridine + ATP = UMP + ADP + H(+) [RHEA:16825]
  cytidine + ATP = CMP + ADP + H(+) [RHEA:24674]
